Brassinosteroid signaling

Organism: Chenopodium quinoa
Source: Plant Reactome R-CQI-5632095; GO: brassinosteroid mediated signaling pathway (GO:0009742)

Inferred computationally, by protein orthology, from the curated rice pathway; names of forms and residue numbers follow that pathway's proteins.

Parent pathway: Hormone signaling, transport, and metabolism; Regulation of seed size

Steps, following the curated links (steps without a link are placed after those that make their inputs):

(1) OsBSU is phosphorylated
Inputs: OsBSU
Outputs: Homologues of Phospho OsBSU
Compartment: cytosol
Catalyst: phosphorylated OsBSK [plasma membrane], protein serine/threonine kinase activity (EC 2.7.11.-)
Where:
  OsBSU = any of Homologues of OsBSU (LOC_Os05g05240), Homologues of OsBSU (LOC_Os12g42310)
  Homologues of OsBSU (LOC_Os05g05240) = any of LOC110697800, LOC110709960
  Homologues of OsBSU (LOC_Os12g42310) = any of LOC110683562, LOC110688169
  Homologues of Phospho OsBSU = any of phospho-AUR62020222 (LOC110683562), phospho-AUR62001558 (LOC110688169)
  phospho-AUR62020222 (LOC110683562): with O-phospho-L-serine
  phospho-AUR62001558 (LOC110688169): with O-phospho-L-serine
  phosphorylated OsBSK = any of phospho-AUR62041588, Homologues of Phospho BSK1
  phospho-AUR62041588: with O-phospho-L-serine
  Homologues of Phospho BSK1 = any of phospho-AUR62043387 (LOC110711085), phospho-AUR62027149 (LOC110740112), phospho-AUR62036890 (LOC110699050), phospho-AUR62012945 (LOC110738570)
  phospho-AUR62043387 (LOC110711085): with O-phospho-L-serine
  phospho-AUR62027149 (LOC110740112): with O-phospho-L-serine
  phospho-AUR62036890 (LOC110699050): with O-phospho-L-serine
  phospho-AUR62012945 (LOC110738570): with O-phospho-L-serine

(2) phosphorylated BSU transported to nucleus
Inputs: Homologues of Phospho OsBSU [cytosol]
Outputs: Homologues of Phospho OsBSU [nucleoplasm]

(3) Phospho GSK is dephosphorylated
Inputs: phosphorylated Homologues of GSK1 (LOC_Os01g10840)
Outputs: Homologues of GSK1 (LOC_Os01g10840)
Compartment: nucleoplasm
Catalyst: Homologues of Phospho OsBSU, phosphatase activity (EC 3.1.3)
Where:
  Homologues of GSK1 (LOC_Os01g10840) = any of LOC110691448, LOC110736159

(4) Phospho BZR/BES is dephosphorylated
Inputs: phosphoprylated BZR/BES
Outputs: BZR/BES
Compartment: nucleoplasm
Catalyst: PP2A, phosphoprotein phosphatase activity (EC 3.1.3.55)
Where:
  phosphoprylated BZR/BES = any of phospho-AUR62041671 (LOC110711262), Homologues of Phospho BZR1
  phospho-AUR62041671 (LOC110711262): with O-phospho-L-serine
  Homologues of Phospho BZR1 = any of phospho-AUR62037591 (LOC110734091), phospho-AUR62019613 (LOC110737571)
  phospho-AUR62037591 (LOC110734091): with O-phospho-L-serine
  phospho-AUR62019613 (LOC110737571): with O-phospho-L-serine
  BZR/BES = any of LOC110711262, Homologues of BZR1 (LOC_Os01g10610)
  Homologues of BZR1 (LOC_Os01g10610) = any of LOC110734091, LOC110737571
  PP2A = any of Homologues of PP2A-like (LOC_Os01g49690), Homologues of PP2A-like (LOC_Os02g13110), Homologues of PP2A-like (LOC_Os03g62730), LOC110720865, LOC110704566, LOC110713846, LOC110736107
  Homologues of PP2A-like (LOC_Os01g49690) = any of LOC110702138, LOC110716256
  Homologues of PP2A-like (LOC_Os02g13110) = any of LOC110705462, LOC110699582, LOC110738145
  Homologues of PP2A-like (LOC_Os03g62730) = any of AUR62024176, LOC110710325, LOC110710314
Followed by: step 5

(5) Transcription of LIC
Outputs: AUR62027959
Compartment: nucleoplasm
Inhibitors (-): BZR/BES

(6) Transcription of BZR
Outputs: BZR/BES
Compartment: nucleoplasm
Inhibitors (-): AUR62027959

(7) BZR recruits TPR
Inputs: BZR/BES + TPL/TPR
Outputs: BZR/TPR
Compartment: nucleoplasm
Where:
  TPL/TPR = any of LOC110736811, Homologues of TPR3 (LOC_Os03g14980)
  Homologues of TPR3 (LOC_Os03g14980) = any of LOC110698614, LOC110703208
  BZR/TPR = complex of BZR/BES, TPL/TPR

(8) BIM1 like interacts with BZR
Inputs: LOC110722228 + BZR/BES
Outputs: BZR/BIM1
Compartment: nucleoplasm
Where:
  BZR/BIM1 = complex of LOC110722228, BZR/BES

(9) 14-3-3 retains Phospho BZR/BES in cytosol
Inputs: 14-3-3 + phosphoprylated BZR/BES
Outputs: 14-3-3/Phosphorylated BZR complex
Compartment: cytosol
Inhibitors (-): 14-3-3/Phospho BKI1 complex
Where:
  14-3-3 = any of Homologues of 14-3-3 (LOC_Os03g50290), Homologues of 14-3-3 (LOC_Os01g11110), Homologues of 14-3-3 (LOC_Os02g36974), Homologues of 14-3-3 (LOC_Os08g37490)
  Homologues of 14-3-3 (LOC_Os03g50290) = any of LOC110719717
  Homologues of 14-3-3 (LOC_Os01g11110) = any of LOC110692130, AUR62020644, AUR62027673, LOC110692120, LOC110723620
  Homologues of 14-3-3 (LOC_Os02g36974) = any of LOC110728183, LOC110728343, LOC110724825
  Homologues of 14-3-3 (LOC_Os08g37490) = any of LOC110709726, LOC110692837, AUR62003286
  14-3-3/Phosphorylated BZR complex = complex of 14-3-3, phosphoprylated BZR/BES
  14-3-3/Phospho BKI1 complex = complex of 14-3-3, Ghost homologue of Phospho BKI1

(10) BZR/BES is phosphorylated
Inputs: BZR/BES
Outputs: phosphoprylated BZR/BES
Compartment: nucleoplasm
Catalyst: Homologues of GSK1 (LOC_Os01g10840), protein serine/threonine kinase activity (EC 2.7.11.-)
Activated by: 14-3-3/Phosphorylated BZR complex [cytosol]

(11) Phosphorylated BZR/BES transportd to the cytosol
Inputs: phosphoprylated BZR/BES [nucleoplasm]
Outputs: phosphoprylated BZR/BES [cytosol]

(12) Transcription of DLT
Outputs: AUR62017288
Compartment: nucleoplasm

Members (44): AUR62003286, AUR62017288, AUR62020644, AUR62024176, AUR62027673, AUR62027959, AUR62041588, LOC110683562, LOC110688169, LOC110691448, LOC110692120, LOC110692130, LOC110692837, LOC110697800, LOC110698614, LOC110699050, LOC110699582, LOC110702138, LOC110703208, LOC110704566, LOC110705462, LOC110709726, LOC110709960, LOC110710314, LOC110710325, LOC110711085, LOC110711262, LOC110713846, LOC110716256, LOC110719717, LOC110720865, LOC110722228, LOC110723620, LOC110724825, LOC110728183, LOC110728343, LOC110734091, LOC110736107, LOC110736159, LOC110736811, LOC110737571, LOC110738145, LOC110738570, LOC110740112